Selenocysteinyl-tRNA(Sec) biosynthesis in Pseudomonas fulva 12-X

Class: Aminoacyl-tRNA biosynthesis. Proteins placed by automatic annotation (unreviewed entries).

Sub-pathway: L-seryl-tRNA(Sec) from L-serine and tRNA(Sec)
Step 1 of 1: serine--tRNA ligase (EC 6.1.1.11). Genes: serS (Psefu_2337, F6ACZ4)
  tRNA(Ser) + L-serine + ATP = L-seryl-tRNA(Ser) + AMP + diphosphate + H(+) [RHEA:12292]
  tRNA(Sec) + L-serine + ATP = L-seryl-tRNA(Sec) + AMP + diphosphate + H(+) [RHEA:42580]
